# Fatty acid degradation - Streptomyces gardneri
KEGG pathway sgx00071
Organism: Streptomyces gardneri (Prokaryotes > Bacteria > Actinomycetota > Streptomyces)
The steps and any description are KEGG's general ones. This genome's genes are matched to them by orthology.
Class: Metabolism > Lipid metabolism

[beta-Oxidation (module M00087, complete in this genome)]
1) Palmitoyl-CoA => trans-Hexadec-2-enoyl-CoA. Palmitoyl-CoA + FAD <=> trans-Hexadec-2-enoyl-CoA + FADH2 (R01279, EC 1.3.8.7, 1.3.8.8). Catalysed by acyl-CoA dehydrogenase: H4W23_01500, H4W23_02095, H4W23_08385; long-chain-acyl-CoA dehydrogenase: H4W23_32545, H4W23_14805.
2) trans-Hexadec-2-enoyl-CoA <=> (S)-3-Hydroxyhexadecanoyl-CoA. (S)-3-Hydroxyhexadecanoyl-CoA <=> trans-Hexadec-2-enoyl-CoA + H2O (R04738, EC 4.2.1.17). Catalysed by enoyl-CoA hydratase: H4W23_02185, H4W23_27915; 3-hydroxyacyl-CoA dehydrogenase / enoyl-CoA hydratase / 3-hydroxybutyryl-CoA epimerase: H4W23_32555.
3) (S)-3-Hydroxyhexadecanoyl-CoA <=> 3-Oxopalmitoyl-CoA. (S)-3-Hydroxyhexadecanoyl-CoA + NAD+ <=> 3-Oxopalmitoyl-CoA + NADH + H+ (R04737, EC 1.1.1.35). Catalysed by 3-hydroxyacyl-CoA dehydrogenase / enoyl-CoA hydratase / 3-hydroxybutyryl-CoA epimerase: H4W23_32555.
4) 3-Oxopalmitoyl-CoA <=> Tetradecanoyl-CoA + Acetyl-CoA. Tetradecanoyl-CoA + Acetyl-CoA <=> CoA + 3-Oxopalmitoyl-CoA (R03991, EC 2.3.1.16). Catalysed by acetyl-CoA acyltransferase: H4W23_30245, H4W23_06370, H4W23_11935.
5) Tetradecanoyl-CoA => trans-Tetradec-2-enoyl-CoA. Tetradecanoyl-CoA + FAD <=> trans-Tetradec-2-enoyl-CoA + FADH2 (R03990, EC 1.3.8.7, 1.3.8.8). Catalysed by acyl-CoA dehydrogenase: H4W23_01500, H4W23_02095, H4W23_08385; long-chain-acyl-CoA dehydrogenase: H4W23_32545, H4W23_14805.
6) trans-Tetradec-2-enoyl-CoA <=> (S)-3-Hydroxytetradecanoyl-CoA. (S)-3-Hydroxytetradecanoyl-CoA <=> trans-Tetradec-2-enoyl-CoA + H2O (R04740, EC 4.2.1.17). Catalysed by enoyl-CoA hydratase: H4W23_02185, H4W23_27915; 3-hydroxyacyl-CoA dehydrogenase / enoyl-CoA hydratase / 3-hydroxybutyryl-CoA epimerase: H4W23_32555.
7) (S)-3-Hydroxytetradecanoyl-CoA <=> 3-Oxotetradecanoyl-CoA. (S)-3-Hydroxytetradecanoyl-CoA + NAD+ <=> 3-Oxotetradecanoyl-CoA + NADH (R04739, EC 1.1.1.35). Catalysed by 3-hydroxyacyl-CoA dehydrogenase / enoyl-CoA hydratase / 3-hydroxybutyryl-CoA epimerase: H4W23_32555.
8) 3-Oxotetradecanoyl-CoA <=> Lauroyl-CoA + Acetyl-CoA. Lauroyl-CoA + Acetyl-CoA <=> CoA + 3-Oxotetradecanoyl-CoA (R03858, EC 2.3.1.16). Catalysed by acetyl-CoA acyltransferase: H4W23_30245, H4W23_06370, H4W23_11935.
9) Lauroyl-CoA => 2-trans-Dodecenoyl-CoA. Lauroyl-CoA + FAD <=> 2-trans-Dodecenoyl-CoA + FADH2 (R03857, EC 1.3.8.7, 1.3.8.8). Catalysed by acyl-CoA dehydrogenase: H4W23_01500, H4W23_02095, H4W23_08385; long-chain-acyl-CoA dehydrogenase: H4W23_32545, H4W23_14805.
10) 2-trans-Dodecenoyl-CoA <=> (S)-3-Hydroxydodecanoyl-CoA. (S)-3-Hydroxydodecanoyl-CoA <=> 2-trans-Dodecenoyl-CoA + H2O (R04170, EC 4.2.1.17). Catalysed by enoyl-CoA hydratase: H4W23_02185, H4W23_27915; 3-hydroxyacyl-CoA dehydrogenase / enoyl-CoA hydratase / 3-hydroxybutyryl-CoA epimerase: H4W23_32555.
11) (S)-3-Hydroxydodecanoyl-CoA <=> 3-Oxododecanoyl-CoA. (S)-3-Hydroxydodecanoyl-CoA + NAD+ <=> 3-Oxododecanoyl-CoA + NADH + H+ (R04741, EC 1.1.1.35). Catalysed by 3-hydroxyacyl-CoA dehydrogenase / enoyl-CoA hydratase / 3-hydroxybutyryl-CoA epimerase: H4W23_32555.
12) 3-Oxododecanoyl-CoA <=> Decanoyl-CoA + Acetyl-CoA. Decanoyl-CoA + Acetyl-CoA <=> CoA + 3-Oxododecanoyl-CoA (R04742, EC 2.3.1.16). Catalysed by acetyl-CoA acyltransferase: H4W23_30245, H4W23_06370, H4W23_11935.
13) Decanoyl-CoA => trans-Dec-2-enoyl-CoA. Decanoyl-CoA + FAD <=> trans-Dec-2-enoyl-CoA + FADH2 (R04754, EC 1.3.8.7, 1.3.8.8). Catalysed by acyl-CoA dehydrogenase: H4W23_01500, H4W23_02095, H4W23_08385; long-chain-acyl-CoA dehydrogenase: H4W23_32545, H4W23_14805.
14) trans-Dec-2-enoyl-CoA <=> (S)-Hydroxydecanoyl-CoA. (S)-Hydroxydecanoyl-CoA <=> trans-Dec-2-enoyl-CoA + H2O (R04744, EC 4.2.1.17). Catalysed by enoyl-CoA hydratase: H4W23_02185, H4W23_27915; 3-hydroxyacyl-CoA dehydrogenase / enoyl-CoA hydratase / 3-hydroxybutyryl-CoA epimerase: H4W23_32555.
15) (S)-Hydroxydecanoyl-CoA <=> 3-Oxodecanoyl-CoA. Reaction R04743. No gene is listed for this step.
16) 3-Oxodecanoyl-CoA <=> Octanoyl-CoA + Acetyl-CoA. Octanoyl-CoA + Acetyl-CoA <=> CoA + 3-Oxodecanoyl-CoA (R03778, EC 2.3.1.16). Catalysed by acetyl-CoA acyltransferase: H4W23_30245, H4W23_06370, H4W23_11935.
17) Octanoyl-CoA => trans-Oct-2-enoyl-CoA. Octanoyl-CoA + FAD <=> trans-Oct-2-enoyl-CoA + FADH2 (R03777, EC 1.3.8.7, 1.3.8.8). Catalysed by acyl-CoA dehydrogenase: H4W23_01500, H4W23_02095, H4W23_08385; long-chain-acyl-CoA dehydrogenase: H4W23_32545, H4W23_14805.
18) trans-Oct-2-enoyl-CoA <=> (S)-3-Hydroxyoctanoyl-CoA. (S)-3-Hydroxyoctanoyl-CoA <=> trans-Oct-2-enoyl-CoA + H2O (R04746, EC 4.2.1.17). Catalysed by enoyl-CoA hydratase: H4W23_02185, H4W23_27915; 3-hydroxyacyl-CoA dehydrogenase / enoyl-CoA hydratase / 3-hydroxybutyryl-CoA epimerase: H4W23_32555.
19) (S)-3-Hydroxyoctanoyl-CoA <=> 3-Oxooctanoyl-CoA. (S)-3-Hydroxyoctanoyl-CoA + NAD+ <=> 3-Oxooctanoyl-CoA + NADH + H+ (R04745, EC 1.1.1.35). Catalysed by 3-hydroxyacyl-CoA dehydrogenase / enoyl-CoA hydratase / 3-hydroxybutyryl-CoA epimerase: H4W23_32555.
20) 3-Oxooctanoyl-CoA <=> Hexanoyl-CoA + Acetyl-CoA. Hexanoyl-CoA + Acetyl-CoA <=> CoA + 3-Oxooctanoyl-CoA (R04747, EC 2.3.1.16). Catalysed by acetyl-CoA acyltransferase: H4W23_30245, H4W23_06370, H4W23_11935.
21) Hexanoyl-CoA => trans-Hex-2-enoyl-CoA. Hexanoyl-CoA + FAD <=> trans-Hex-2-enoyl-CoA + FADH2 (R04751, EC 1.3.8.1, 1.3.8.7, 1.3.8.8). Catalysed by butyryl-CoA dehydrogenase: H4W23_02740; acyl-CoA dehydrogenase: H4W23_01500, H4W23_02095, H4W23_08385; long-chain-acyl-CoA dehydrogenase: H4W23_32545, H4W23_14805.
22) trans-Hex-2-enoyl-CoA <=> (S)-Hydroxyhexanoyl-CoA. (S)-Hydroxyhexanoyl-CoA <=> trans-Hex-2-enoyl-CoA + H2O (R04749, EC 4.2.1.17). Catalysed by enoyl-CoA hydratase: H4W23_02185, H4W23_27915; 3-hydroxyacyl-CoA dehydrogenase / enoyl-CoA hydratase / 3-hydroxybutyryl-CoA epimerase: H4W23_32555.
23) (S)-Hydroxyhexanoyl-CoA <=> 3-Oxohexanoyl-CoA. (S)-Hydroxyhexanoyl-CoA + NAD+ <=> 3-Oxohexanoyl-CoA + NADH + H+ (R04748, EC 1.1.1.35). Catalysed by 3-hydroxyacyl-CoA dehydrogenase / enoyl-CoA hydratase / 3-hydroxybutyryl-CoA epimerase: H4W23_32555.
24) 3-Oxohexanoyl-CoA <=> Butanoyl-CoA + Acetyl-CoA. Acetyl-CoA + Butanoyl-CoA <=> CoA + 3-Oxohexanoyl-CoA (R01177, EC 2.3.1.16, 2.3.1.9). Catalysed by acetyl-CoA C-acetyltransferase: H4W23_32550, H4W23_38450, H4W23_03710, H4W23_12110, H4W23_16325, H4W23_27590; acetyl-CoA acyltransferase: H4W23_30245, H4W23_06370, H4W23_11935.
25) Butanoyl-CoA => Crotonoyl-CoA. Butanoyl-CoA + FAD <=> FADH2 + Crotonoyl-CoA (R01175, EC 1.3.8.1, 1.3.8.7). Catalysed by butyryl-CoA dehydrogenase: H4W23_02740; acyl-CoA dehydrogenase: H4W23_01500, H4W23_02095, H4W23_08385.
26) Crotonoyl-CoA <=> (S)-3-Hydroxybutanoyl-CoA. (S)-3-Hydroxybutanoyl-CoA <=> Crotonoyl-CoA + H2O (R03026, EC 4.2.1.17). Catalysed by enoyl-CoA hydratase: H4W23_02185, H4W23_27915; 3-hydroxyacyl-CoA dehydrogenase / enoyl-CoA hydratase / 3-hydroxybutyryl-CoA epimerase: H4W23_32555.
27) (S)-3-Hydroxybutanoyl-CoA <=> Acetoacetyl-CoA. (S)-3-Hydroxybutanoyl-CoA + NAD+ <=> Acetoacetyl-CoA + NADH + H+ (R01975, EC 1.1.1.35). Catalysed by 3-hydroxyacyl-CoA dehydrogenase / enoyl-CoA hydratase / 3-hydroxybutyryl-CoA epimerase: H4W23_32555.
28) Acetoacetyl-CoA <=> Acetyl-CoA. 2 Acetyl-CoA <=> CoA + Acetoacetyl-CoA (R00238, EC 2.3.1.16, 2.3.1.9). Catalysed by acetyl-CoA C-acetyltransferase: H4W23_32550, H4W23_38450, H4W23_03710, H4W23_12110, H4W23_16325, H4W23_27590; acetyl-CoA acyltransferase: H4W23_30245, H4W23_06370, H4W23_11935.

[Further reactions]
- Hexadecanoic acid <=> Palmitoyl-CoA. ATP + Hexadecanoic acid + CoA <=> AMP + Palmitoyl-CoA + Diphosphate (R01280, EC 6.2.1.3). Catalysed by long-chain-fatty-acid---CoA ligase: H4W23_32220, H4W23_37085, H4W23_02110, H4W23_03810, H4W23_06280, H4W23_10785, H4W23_11695, H4W23_13820, H4W23_17550.
- (S)-3-Hydroxybutanoyl-CoA <=> (R)-3-Hydroxybutanoyl-CoA (R03276, EC 5.1.2.3). Catalysed by 3-hydroxyacyl-CoA dehydrogenase / enoyl-CoA hydratase / 3-hydroxybutyryl-CoA epimerase: H4W23_32555.
- Glutaryl-CoA => Crotonoyl-CoA. Glutaryl-CoA + FAD <=> FADH2 + Crotonoyl-CoA + CO2 (R02487, EC 1.3.8.6). Catalysed by glutaryl-CoA dehydrogenase: H4W23_04020.
- Primary alcohol <=> Aldehyde. Primary alcohol + NAD+ <=> Aldehyde + NADH + H+ (R00623, EC 1.1.1.1). Catalysed by S-(hydroxymethyl)glutathione dehydrogenase / alcohol dehydrogenase: H4W23_08485, H4W23_11840.
- Aldehyde <=> Fatty acid. Aldehyde + NAD+ + H2O <=> Fatty acid + NADH + H+ (R00631, EC 1.2.1.3). Catalysed by aldehyde dehydrogenase (NAD+): H4W23_08490, H4W23_12065, H4W23_18385, H4W23_25230.
- Oxidized rubredoxin => Reduced rubredoxin. 2 Reduced rubredoxin + NAD+ + H+ <=> 2 Oxidized rubredoxin + NADH (R02000, EC 1.18.1.3). Catalysed by 3-phenylpropionate/trans-cinnamate dioxygenase ferredoxin reductase component: H4W23_10655, H4W23_13330.

[Modules complete in this genome]
- beta-Oxidation, acyl-CoA synthesis (M00086)
- beta-Oxidation (M00087)
